A6JCB2
Organism: Rattus norvegicus (translated from human by orthology)
Identifier: A6JCB2

Regulation collected from pathway and interaction resources:
A6JCB2 activates A6JCB2 [HINT, HPRD, HPRD-phos, Kinexus, NetPath, PhosphoSite, SIGNOR, dbPTM, iPTMnet, phosphoELM; PMID 26702831, 35613471, 7687763, 8663427, 18083107, 7518439, 8954948, 16455651, 18046454, 18775312, 8334128, 15485904, 19369195, 19382747]
Bcr (Breakpoint cluster region protein) acts on A6JCB2 [HPRD, PhosphoPoint, Wang; PMID 7529874, 8955135]
Egfr acts on A6JCB2 [DOMINO, HINT, PhosphoPoint, SPIKE; PMID 16273093, 22973453]
Ezr activates A6JCB2 [DOMINO, HINT, IntAct, Lit-BM-17, SIGNOR, SPIKE; PMID 18046454, 35613471]
A0A8I6AM23 activates A6JCB2 [HPRD, NetPath, SPIKE, Wang; PMID 11160325]
Jak3 (Tyrosine-protein kinase JAK3) activates A6JCB2 [HPRD, SPIKE, Wang; PMID 11160325]
Spi1 acts on A6JCB2 [SPIKE; PMID 8657143]
Signalling regulators without a cited paper, each activates A6JCB2: A0A8I5Y5L2, Angpt1, Kdr, Tek, Vegfa [Wang]
Sp1 (Transcription factor Sp1) induces transcription of A6JCB2 [ExTRI, RegNetwork, TRED, TRRUST, DoRothEA confidence A; PMID 1874737, 8657143]
Spi1 induces transcription of A6JCB2 [ARACNe-GTEx, DoRothEA-A, ExTRI, IntAct, PAZAR, RegNetwork, TRED, TRRUST, DoRothEA confidence A; PMID 7624145, 8657143]
Rbpj represses transcription of A6JCB2 [TFactS; PMID 15979417]
Binding partners, no direction known: Il6st [NetPath, SPIKE, Wang; PMID 7538109]; Pik3r2 [NetPath, Wang; PMID 8954948]